Terpenoid backbone biosynthesis in Anaeromyxobacter sp. Fw109-5
Subsystem of KBase model GCF_000017505.1, a genome-scale metabolic model of Anaeromyxobacter sp. Fw109-5. It holds 13 reactions and 8 genes.
The model file names no subsystems; reactions are grouped by the subsystem or pathway that their identifiers have in BiGG, VMH, KEGG or MetaCyc, so a group may be only a fragment of its pathway.

- NADPH + H+ + 1-Hydroxy-2-methyl-2-butenyl 4-diphosphate => H2O + NADP + DMAPP in the cytosol. dimethyallyl diphosphate:NADP+ oxidoreductase (EC 1.17.1.2), encoded by ANAE109_RS11765.
- Isopentenyldiphosphate <=> DMAPP in the cytosol. Isopentenyl-diphosphate delta3-delta2-isomerase (EC 5.3.3.2), encoded by ANAE109_RS20945.
- Isopentenyldiphosphate + DMAPP => PPi + H+ + Geranyldiphosphate in the cytosol. Dimethylallyl-diphosphate:isopentenyl-diphosphate (EC 2.5.1.1), encoded by ANAE109_RS21530 and ANAE109_RS05775.
- Isopentenyldiphosphate + Geranyldiphosphate => PPi + H+ + Farnesyldiphosphate in the cytosol. Geranyl-diphosphate:isopentenyl-diphosphate geranyltrans-transferase (EC 2.5.1.10), encoded by ANAE109_RS21530 and ANAE109_RS05775.
- Isopentenyldiphosphate + Farnesyldiphosphate => PPi + H+ + Geranylgeranyl diphosphate in the cytosol. trans,trans-Farnesyl-diphosphate:isopentenyl-diphosphate farnesyltranstransferase (EC 2.5.1.29), encoded by ANAE109_RS21530.
- 8 Isopentenyldiphosphate + Farnesyldiphosphate <=> 8 PPi + 8 H+ + Bactoprenyl diphosphate in the cytosol. Undecaprenyl diphosphate synthase (EC 2.5.1.31), encoded by ANAE109_RS19020.
- NADP + 2-C-methyl-D-erythritol4-phosphate <=> NADPH + H+ + 1-deoxy-D-xylulose5-phosphate in the cytosol. 1-Deoxy-D-xylulose-5-phosphate isomeroreductase (EC 1.1.1.267), encoded by ANAE109_RS19010.
- NADH + H+ + 1-Hydroxy-2-methyl-2-butenyl 4-diphosphate => H2O + NAD + DMAPP in the cytosol. 1-hydroxy-2-methyl-2-(E)-butenyl 4-diphosphate reductase (dmpp) (EC 1.17.1.2), encoded by ANAE109_RS11765.
- NADH + H+ + 1-Hydroxy-2-methyl-2-butenyl 4-diphosphate => H2O + NAD + Isopentenyldiphosphate in the cytosol. isopentenyl-diphosphate:NAD+ oxidoreductase (EC 1.17.1.2), encoded by ANAE109_RS11765.
- CTP + 2-C-methyl-D-erythritol4-phosphate <=> PPi + 4--cytidine5-diphospho-2-C-methyl-D-erythritol in the cytosol. CTP: 2-C-Methyl-D-erythritol 4-phosphate cytidylyltransferase (EC 2.7.7.60), encoded by ANAE109_RS12780.
- ATP + 4--cytidine5-diphospho-2-C-methyl-D-erythritol <=> ADP + H+ + 2-phospho-4--cytidine5-diphospho-2-C-methyl-D-erythritol in the cytosol. ATP:4-(Cytidine 5'-diphospho)-2-C-methyl-D-erythritol 2-phosphotransferase (EC 2.7.1.148), encoded by ANAE109_RS00655.
- 2-phospho-4--cytidine5-diphospho-2-C-methyl-D-erythritol <=> CMP + 2-C-methyl-D-erythritol2-4-cyclodiphosphate in the cytosol. 2-Phospho-4-(cytidine 5'-diphospho)-2-C-methyl-D-erythritol CMP-lyase (cyclizing) (EC 4.6.1.12), encoded by ANAE109_RS12780.
- NADPH + H+ + 1-Hydroxy-2-methyl-2-butenyl 4-diphosphate => H2O + NADP + Isopentenyldiphosphate in the cytosol. isopentenyl-diphosphate:NAD(P)+ oxidoreductase (EC 1.17.1.2), encoded by ANAE109_RS11765.